Organism: Coffea canephora
Source: MapMan bin assignment (PLAZA 5.0)

Genes assigned to this bin (9):
Cc09_g05610, Cc00_g22870, Cc09_g05630, Cc09_g05640, Cc09_g05720, Cc09_g05680, Cc09_g05710, Cc09_g05660, Cc09_g05740

MapMan bin: Amino acid metabolism > degradation > arginine > urease accessory protein activities > urease accessory protein (ureD)
Identifier: 4.2.1.3.1
Parent bin: Amino acid metabolism > degradation > arginine > urease accessory protein activities
